Organism: Atopobium oral taxon 416 W9116, genome GCF_018128285.1 (Actinomycetota); 3 of 6 orthologous groups of one pathway present.

- GdhA, Glutamate dehydrogenase (COG0334; EC 1.4.1.2;EC 1.4.1.4): J4859_RS07620 (WP_212334871.1, 443 aa)
- GlnA, Glutamine synthetase (COG0174; EC 6.3.1.2): J4859_RS12060 (WP_212330092.1, 446 aa)
- GltD, NADPH-dependent glutamate synthase small chain (COG0493; EC 1.4.1.13): J4859_RS02400 (WP_212332485.1, 469 aa), J4859_RS04835 (WP_212333448.1, 1002 aa), J4859_RS07950 (WP_249113800.1, 415 aa), J4859_RS14445 (WP_212330948.1, 413 aa), J4859_RS16375 (WP_249113625.1, 168 aa)
Not found in this genome: GltB1 (COG0067), GltB2 (COG0069), GltB3 (COG0070)

Pathway or system: Glutamine biosynthesis.
